Monobactam biosynthesis - Pseudomonas maumuensis
KEGG pathway pmam00261
Organism: Pseudomonas maumuensis (Prokaryotes > Bacteria > other Gammaproteobacteria > Pseudomonas)
Derived from the reference map by orthology, which does not show that the pathway is active here.
Class: Metabolism > Biosynthesis of other secondary metabolites

Reactions:
L-4-Hydroxyphenylglycine + L-Arginine + L-Serine => Nocardicin G. 5 ATP + 3 L-4-Hydroxyphenylglycine + L-Arginine + L-Serine + H2O <=> 5 AMP + 5 Diphosphate + Nocardicin G + L-4-Hydroxyphenylglycyl-L-arginine (R10880). Catalysed by MbtH protein: KSS90_11195.
L-Aspartate => 4-Phospho-L-aspartate. ATP + L-Aspartate <=> ADP + 4-Phospho-L-aspartate (R00480, EC 2.7.2.4). Catalysed by aspartate kinase: KSS90_07655.
Sulfate => Adenylyl sulfate. ATP + Sulfate <=> Diphosphate + Adenylyl sulfate (R00529, EC 2.7.7.4). Catalysed by bifunctional enzyme CysN/CysC: cysN (KSS90_21300); sulfate adenylyltransferase subunit 2: cysD (KSS90_21305).
Pyruvate + L-Aspartate 4-semialdehyde => (2S,4S)-4-Hydroxy-2,3,4,5-tetrahydrodipicolinate. L-Aspartate 4-semialdehyde + Pyruvate <=> (2S,4S)-4-Hydroxy-2,3,4,5-tetrahydrodipicolinate + H2O (R10147, EC 4.3.3.7). Catalysed by 4-hydroxy-tetrahydrodipicolinate synthase: KSS90_11770, dapA (KSS90_06570), KSS90_06755.
(2S,4S)-4-Hydroxy-2,3,4,5-tetrahydrodipicolinate => 2,3,4,5-Tetrahydrodipicolinate. 2,3,4,5-Tetrahydrodipicolinate + NAD+ + H2O <=> (2S,4S)-4-Hydroxy-2,3,4,5-tetrahydrodipicolinate + NADH + H+ (R04198, EC 1.17.1.8). Catalysed by 4-hydroxy-tetrahydrodipicolinate reductase: dapB (KSS90_22385).
(2S,4S)-4-Hydroxy-2,3,4,5-tetrahydrodipicolinate => 2,3,4,5-Tetrahydrodipicolinate. 2,3,4,5-Tetrahydrodipicolinate + NADP+ + H2O <=> (2S,4S)-4-Hydroxy-2,3,4,5-tetrahydrodipicolinate + NADPH + H+ (R04199, EC 1.17.1.8). Catalysed by 4-hydroxy-tetrahydrodipicolinate reductase: dapB.
Tabtoxinine-beta-lactam => N1-Acetyl-tabtoxinine-beta-lactam. Acetyl-CoA + Tabtoxinine-beta-lactam <=> CoA + N1-Acetyl-tabtoxinine-beta-lactam (R10893, EC 2.3.1.-). Catalysed by acetyltransferase: KSS90_22600.

Other genes on the map:
asd (KSS90_18340): aspartate-semialdehyde dehydrogenase [K00133; EC 1.2.1.11]
